Gluconeogenesis in Rhodotorula taiwanensis

Class: Carbohydrate biosynthesis. Proteins placed by automatic annotation (unreviewed entries).

Member: triose-phosphate isomerase (EC 5.3.1.1). Genes: BMF94_0924 (A0A2S5BGH0)
  D-glyceraldehyde 3-phosphate = dihydroxyacetone phosphate [RHEA:18585]
Member: phosphoenolpyruvate carboxykinase (ATP) (EC 4.1.1.49). Genes: BMF94_1484 (A0A2S5BF75)
  oxaloacetate + ATP = phosphoenolpyruvate + ADP + CO2 [RHEA:18617]
Member: pyruvate carboxylase (EC 6.4.1.1). Genes: BMF94_1366 (A0A2S5BFB9)
  hydrogencarbonate + pyruvate + ATP = oxaloacetate + ADP + phosphate + H(+) [RHEA:20844]
